L-arginine biosynthesis in Guillardia theta CCMP2712

Class: Amino-acid biosynthesis. Proteins placed by automatic annotation (unreviewed entries).

Other members. Genes: GUITHDRAFT_68321 (L1JKR4)
